Pathway: Two-component system - Thermococcus chitonophagus
KEGG pathway tch02020
Organism: Thermococcus chitonophagus (Prokaryotes > Archaea > Methanobacteriota > Thermococcus)
Derived from the reference map by orthology, which does not show that the pathway is active here.
Class: Environmental Information Processing > Signal transduction

Two-component signal transduction systems enable bacteria to sense, respond, and adapt to changes in their environment or in their intracellular state. Each two-component system consists of a sensor protein-histidine kinase (HK) and a response regulator (RR). In the prototypical two-component pathway, the sensor HK phosphorylates its own conserved His residue in response to a signal(s) in the environment. Subsequently, the phosphoryl group of HK is transferred onto a specific Asp residue on the RR. The activated RR can then effect changes in cellular physiology, often by regulating gene expression. Two-component pathways thus often enable cells to sense and respond to stimuli by inducing changes in transcription.

Interactions and regulation (reference wiring, genes placed by orthology):
* The complex of CHITON_0564 [cheA] + CHITON_0090 [mcp] group (CHITON_0090 [mcp], CHITON_1303 [mcp], CHITON_2132 [mcp], CHITON_0560 [mcp], CHITON_0568 [mcp]) + CHITON_0559 [cheW] activates CHITON_0562 [cheY] and CHITON_0563 [cheB] by phosphorylation.
* CHITON_0563 [cheB] inhibits CHITON_0090 [mcp] group by demethylation.
* CHITON_0561 [cheR] activates CHITON_0090 [mcp] group by methylation.

Genes:
* CHITON_1938: Triphosphoribosyl-dephospho-CoA synthetase [K05966; EC 2.4.2.52]
* CHITON_1093: NADP-dependent malic enzyme [K00027; EC 1.1.1.38]
* CHITON_1318: Glutamine synthetase type I [K01915; EC 6.3.1.2]
* CHITON_0663: nonspecific lipid-transfer protein (acethyl CoA synthetase) [K00626; EC 2.3.1.9]
* CHITON_0561: Chemotaxis protein methyltransferase CheR [K00575; EC 2.1.1.80]
* CHITON_0090: Methyl-accepting chemotaxis protein [K03406]
* CHITON_1303: methyl-accepting chemotaxis protein [K03406]
* CHITON_2132: methyl-accepting chemotaxis protein [K03406]
* CHITON_0560: Methyl-accepting chemotaxis protein [K03406]
* CHITON_0568: Methyl-accepting chemotaxis protein [K03406]
* CHITON_0559: Positive regulator of CheA protein activity (CheW) [K03408]
* CHITON_0564: Signal transduction histidine kinase CheA [K03407; EC 2.7.13.3]
* CHITON_0562: Chemotaxis regulator-transmits chemoreceptor signals to flagelllar motor components CheY [K03413]
* CHITON_0563: Chemotaxis response regulator protein-glutamate methylesterase CheB [K03412; EC 3.1.1.61, 3.5.1.44]
* CHITON_1853: UDP-N-acetylglucosamine 2-epimerase [K01791; EC 5.1.3.14]
* CHITON_1854: UDP-N-acetyl-D-mannosaminuronic acid dehydrogenase [K02472; EC 1.1.1.336]
* CHITON_2145: Endoglucanase E1 precursor (Endo-1,4-beta-glucanase E1) (Cellulase E1) (Endocellulase E1) [K01179; EC 3.2.1.4]
